L-histidine biosynthesis in Vulcaniibacterium tengchongense

Class: Amino-acid biosynthesis. Proteins placed by automatic annotation (unreviewed entries).

Sub-pathway: L-histidine from 5-phospho-alpha-D-ribose 1-diphosphate
Step 1 of 9: ATP phosphoribosyltransferase (EC 2.4.2.17). Genes: hisG (EDC50_1213, A0A3N4W7D6)
  1-(5-phospho-beta-D-ribosyl)-ATP + diphosphate = 5-phospho-alpha-D-ribose 1-diphosphate + ATP [RHEA:18473]
Step 3 of 9: phosphoribosyl-AMP cyclohydrolase (EC 3.5.4.19); phosphoribosyl-ATP diphosphatase (EC 3.6.1.31). Genes: hisI (EDC50_1206, A0A3N4VJW9)
  1-(5-phospho-beta-D-ribosyl)-5'-AMP + H2O = 1-(5-phospho-beta-D-ribosyl)-5-[(5-phospho-beta-D-ribosylamino)methylideneamino]imidazole-4-carboxamide [RHEA:20049]
  1-(5-phospho-beta-D-ribosyl)-ATP + H2O = 1-(5-phospho-beta-D-ribosyl)-5'-AMP + diphosphate + H(+) [RHEA:22828]
Step 4 of 9: 1-(5-phosphoribosyl)-5-[(5-phosphoribosylamino)methylideneamino]imidazole-4-carboxamide isomerase (EC 5.3.1.16). Genes: hisA (EDC50_1208, A0A3N4VKQ7)
  1-(5-phospho-beta-D-ribosyl)-5-[(5-phospho-beta-D-ribosylamino)methylideneamino]imidazole-4-carboxamide = 5-[(5-phospho-1-deoxy-D-ribulos-1-ylimino)methylamino]-1-(5-phospho-beta-D-ribosyl)imidazole-4-carboxamide [RHEA:15469]
Step 5 of 9: imidazole glycerol-phosphate synthase (EC 4.3.2.10). Genes: hisF (EDC50_1207, A0A3N4W9R7)
  5-[(5-phospho-1-deoxy-D-ribulos-1-ylimino)methylamino]-1-(5-phospho-beta-D-ribosyl)imidazole-4-carboxamide + L-glutamine = D-erythro-1-(imidazol-4-yl)glycerol 3-phosphate + 5-amino-1-(5-phospho-beta-D-ribosyl)imidazole-4-carboxamide + L-glutamate + H(+) [RHEA:24793]
Step 5 of 9: imidazole glycerol-phosphate synthase (EC 4.3.2.10); glutaminase (EC 3.5.1.2). Genes: hisH (EDC50_1209, A0A3N4VG18)
  5-[(5-phospho-1-deoxy-D-ribulos-1-ylimino)methylamino]-1-(5-phospho-beta-D-ribosyl)imidazole-4-carboxamide + L-glutamine = D-erythro-1-(imidazol-4-yl)glycerol 3-phosphate + 5-amino-1-(5-phospho-beta-D-ribosyl)imidazole-4-carboxamide + L-glutamate + H(+) [RHEA:24793]
  L-glutamine + H2O = L-glutamate + NH4(+) [RHEA:15889]
Step 6 of 9: imidazoleglycerol-phosphate dehydratase (EC 4.2.1.19); histidinol-phosphatase (EC 3.1.3.15). Genes: hisB (EDC50_1210, A0A3N4VY05)
  D-erythro-1-(imidazol-4-yl)glycerol 3-phosphate = 3-(imidazol-4-yl)-2-oxopropyl phosphate + H2O [RHEA:11040]
  L-histidinol phosphate + H2O = L-histidinol + phosphate [RHEA:14465]
Step 7 of 9: histidinol-phosphate transaminase (EC 2.6.1.9). Genes: hisC (EDC50_0946, A0A3N4VGA7), hisC (EDC50_1211, A0A3N4VGX0)
  L-histidinol phosphate + 2-oxoglutarate = 3-(imidazol-4-yl)-2-oxopropyl phosphate + L-glutamate [RHEA:23744]
Step 9 of 9: histidinol dehydrogenase (EC 1.1.1.23). Genes: hisD (EDC50_1212, A0A3N4VQ40)
  L-histidinol + 2 NAD(+) + H2O = L-histidine + 2 NADH + 3 H(+) [RHEA:20641]
